Pathway: RNA degradation - Pectobacterium cacticida
KEGG pathway pcac03018
Organism: Pectobacterium cacticida (Prokaryotes > Bacteria > Enterobacteria > Pectobacterium)
The steps and any description are KEGG's general ones. This genome's genes are matched to them by orthology.
Class: Genetic Information Processing > Folding, sorting and degradation

Genes:
  rppH (OI450_03935): RNA pyrophosphohydrolase [K08311; EC 3.6.1.-]
  rne (OI450_08030): ribonuclease E [K08300; EC 3.1.26.12]
  rhlB (OI450_01860): ATP-dependent RNA helicase RhlB [K03732; EC 5.6.2.7]
  eno (OI450_13815): phosphopyruvate hydratase [K01689; EC 4.2.1.11]
  pnp (OI450_03360): polyribonucleotide nucleotidyltransferase [K00962; EC 2.7.7.8]
  rhlE (OI450_06760): ATP-dependent RNA helicase RhlE [K11927; EC 5.6.2.7]
  rnr (OI450_14050): ribonuclease R [K12573; EC 3.1.13.1]
  OI450_03370: DEAD/DEAH family ATP-dependent RNA helicase [K05592; EC 5.6.2.7]
  recQ (OI450_17325): ATP-dependent DNA helicase RecQ [K03654; EC 5.6.2.4]
  rho (OI450_01870): transcription termination factor Rho [K03628]
  pfkA (OI450_17660): 6-phosphofructokinase [K00850; EC 2.7.1.11]
  dnaK (OI450_15290): molecular chaperone DnaK [K04043]
  groL (OI450_16185): chaperonin GroEL [K04077; EC 5.6.1.7]
  hfq (OI450_15535): RNA chaperone Hfq [K03666]
  ppk1 (OI450_06995): polyphosphate kinase 1 [K00937; EC 2.7.4.1]
  pcnB (OI450_13510): polynucleotide adenylyltransferase PcnB [K00970; EC 2.7.7.19]
